Organism: Pogona vitticeps. Proteins placed by automatic annotation (unreviewed entries).

Member: phosphatidate phosphatase (EC 3.1.3.4); diacylglycerol diphosphate phosphatase (EC 3.6.1.75); 2-lysophosphatidate phosphatase (EC 3.1.3.106). Genes: PLPP1 (A0A6J0UKJ5)
  a 1,2-diacyl-sn-glycero-3-phosphate + H2O = a 1,2-diacyl-sn-glycerol + phosphate [RHEA:27429]
  an N-acylsphing-4-enine 1-phosphate + H2O = an N-acylsphing-4-enine + phosphate [RHEA:33743]
  N-(9Z-octadecenoyl)-ethanolamine phosphate + H2O = N-(9Z-octadecenoyl) ethanolamine + phosphate [RHEA:62160]
  1,2-di-(9Z-octadecenoyl)-sn-glycero-3-phosphate + H2O = 1,2-di-(9Z-octadecenoyl)-sn-glycerol + phosphate [RHEA:43244]
  1,2-dihexadecanoyl-sn-glycero-3-phosphate + H2O = 1,2-dihexadecanoyl-sn-glycerol + phosphate [RHEA:43236]
  a monoacyl-sn-glycero-3-phosphate + H2O = a monoacylglycerol + phosphate [RHEA:46736]
  sphing-4-enine 1-phosphate + H2O = sphing-4-enine + phosphate [RHEA:27518]
  (9Z)-octadecenoyl-sn-glycero-3-phosphate + H2O = (9Z-octadecenoyl)-glycerol + phosphate [RHEA:50884]
  N-(octanoyl)-sphing-4-enine-1-phosphate + H2O = N-octanoylsphing-4-enine + phosphate [RHEA:62040]
  1-(9Z-octadecenoyl)-sn-glycero-3-phosphate + H2O = 1-(9Z-octadecenoyl)-sn-glycerol + phosphate [RHEA:39835]
  a 1,2-diacyl-sn-glycerol 3-diphosphate + H2O = a 1,2-diacyl-sn-glycero-3-phosphate + phosphate + H(+) [RHEA:27449]
  a 1-acyl-sn-glycero-3-phosphate + H2O = a 1-acyl-sn-glycerol + phosphate [RHEA:33155]
  1-hexadecanoyl-2-(9Z-octadecenoyl)-sn-glycero-3-phosphate + H2O = 1-hexadecanoyl-2-(9Z-octadecenoyl)-sn-glycerol + phosphate [RHEA:41255]
Member: phosphatidate phosphatase (EC 3.1.3.4); diacylglycerol diphosphate phosphatase (EC 3.6.1.75); 2-lysophosphatidate phosphatase (EC 3.1.3.106). Genes: PLPP1 (A0A6J0UMF8)
  a 1,2-diacyl-sn-glycero-3-phosphate + H2O = a 1,2-diacyl-sn-glycerol + phosphate [RHEA:27429]
  N-(9Z-octadecenoyl)-ethanolamine phosphate + H2O = N-(9Z-octadecenoyl) ethanolamine + phosphate [RHEA:62160]
  an N-acylsphing-4-enine 1-phosphate + H2O = an N-acylsphing-4-enine + phosphate [RHEA:33743]
  N-(octanoyl)-sphing-4-enine-1-phosphate + H2O = N-octanoylsphing-4-enine + phosphate [RHEA:62040]
  sphing-4-enine 1-phosphate + H2O = sphing-4-enine + phosphate [RHEA:27518]
  a monoacyl-sn-glycero-3-phosphate + H2O = a monoacylglycerol + phosphate [RHEA:46736]
  (9Z)-octadecenoyl-sn-glycero-3-phosphate + H2O = (9Z-octadecenoyl)-glycerol + phosphate [RHEA:50884]
  1,2-dihexadecanoyl-sn-glycero-3-phosphate + H2O = 1,2-dihexadecanoyl-sn-glycerol + phosphate [RHEA:43236]
  1,2-di-(9Z-octadecenoyl)-sn-glycero-3-phosphate + H2O = 1,2-di-(9Z-octadecenoyl)-sn-glycerol + phosphate [RHEA:43244]
  1-(9Z-octadecenoyl)-sn-glycero-3-phosphate + H2O = 1-(9Z-octadecenoyl)-sn-glycerol + phosphate [RHEA:39835]
  a 1,2-diacyl-sn-glycerol 3-diphosphate + H2O = a 1,2-diacyl-sn-glycero-3-phosphate + phosphate + H(+) [RHEA:27449]
  1-hexadecanoyl-2-(9Z-octadecenoyl)-sn-glycero-3-phosphate + H2O = 1-hexadecanoyl-2-(9Z-octadecenoyl)-sn-glycerol + phosphate [RHEA:41255]
  a 1-acyl-sn-glycero-3-phosphate + H2O = a 1-acyl-sn-glycerol + phosphate [RHEA:33155]
Other members. Genes: PLPP5 (A0A6J0T4B3), PLPP4 (A0A6J0T5B2)

Pathway: phospholipid metabolism (lipid metabolism) in Pogona vitticeps.
